# RNA processing > RNA modification > tRNA methylation > tRNA adenosine-methyltransferase (TRM13)

Organism: Coffea canephora
Source: MapMan bin assignment (PLAZA 5.0)

Genes assigned to this bin (1):
- Cc01_g21920

Identifier: 16.5.7.12
Parent bin: RNA processing > RNA modification > tRNA methylation
